One subsystem of AGORA2 Dorea formicigenerans ERR2221257, a genome-scale metabolic model of Dorea formicigenerans ERR2221257, version 2.01: 11 reactions and 10 genes.

1. 3,4-Dihydroxy-2-butanone-4-phosphate synthase, EC 4.1.99.12
   D-ribulose 5-phosphate(2-) → 3,4-dihydroxy-2-butanone 4-phosphate + Formate + H+  (cytosol)
   Genes: ERR2221257.contigs.RAST.CDS.643 and ERR2221257.contigs.RAST.CDS.643

2. riboflavin synthase, EC 2.5.1.9
   4-(1-D-Ribitylamino)-5-aminouracil + 3,4-dihydroxy-2-butanone 4-phosphate → 6,7-Dimethyl-8-(1-D-ribityl)lumazine + 2 H2O + phosphate  (cytosol)
   Genes: ERR2221257.contigs.RAST.CDS.642

3. riboflavin synthase, EC 2.5.1.9
   2 6,7-Dimethyl-8-(1-D-ribityl)lumazine → 4-(1-D-Ribitylamino)-5-aminouracil + Riboflavin  (cytosol)
   Genes: ERR2221257.contigs.RAST.CDS.644

4. Riboflavin Kinase, EC 2.7.1.26
   ATP + Riboflavin → ADP + FMN + H+  (cytosol)
   Genes: ERR2221257.contigs.RAST.CDS.1618 and ERR2221257.contigs.RAST.CDS.1618

5. FMN Adenylyltransferase, EC 2.7.7.2
   ATP + FMN + H+ → FAD + Diphosphate  (cytosol)
   Genes: ERR2221257.contigs.RAST.CDS.1618 and ERR2221257.contigs.RAST.CDS.1618

6. GTP cyclohydrolase II, EC 3.5.4.25
   GTP + 3 H2O → 2,5-Diamino-6-hydroxy-4-(5-phosphoribosylamino)-pyrimidine + Formate + 2 H+ + Diphosphate  (cytosol)
   Genes: ERR2221257.contigs.RAST.CDS.643

7. diaminohydroxyphosphoribosylaminopyrimidine deaminase, EC 3.5.4.26
   2,5-Diamino-6-hydroxy-4-(5-phosphoribosylamino)-pyrimidine + H2O + H+ → 5-Amino-6-(5-phosphoribosylamino)uracil + Ammonium  (cytosol)
   Genes: ERR2221257.contigs.RAST.CDS.645 and ERR2221257.contigs.RAST.CDS.645

8. 5-amino-6-(5-phosphoribosylamino)uracil reductase, EC 1.1.1.193
   5-Amino-6-(5-phosphoribosylamino)uracil + H+ + NADPH → 5-Amino-6-(5-phosphoribitylamino)uracil + NADP+  (cytosol)
   Genes: ERR2221257.contigs.RAST.CDS.645

9. pyrimidine phosphatase, EC 3.1.3.-
   5-Amino-6-(5-phosphoribitylamino)uracil + H2O → 4-(1-D-Ribitylamino)-5-aminouracil + phosphate  (cytosol)

10. GTP diphosphokinase, EC 2.7.6.5
   ATP + GTP → AMP + Guanosine 3-diphosphate 5-triphosphate + H+  (cytosol)
   Genes: ERR2221257.contigs.RAST.CDS.3184 or (ERR2221257.contigs.RAST.CDS.2057 or ERR2221257.contigs.RAST.CDS.249 or ERR2221257.contigs.RAST.CDS.1433)

11. 5-Nucleotidase (dTMP), EC 3.1.3.35, 3.1.3.5, 3.1.3.89
   H2O + NMN → phosphate + N-Ribosylnicotinamide  (cytosol)
   Genes: ERR2221257.contigs.RAST.CDS.2555

Genes: ERR2221257.contigs.RAST.CDS.645, ERR2221257.contigs.RAST.CDS.643, ERR2221257.contigs.RAST.CDS.1618, ERR2221257.contigs.RAST.CDS.3184, ERR2221257.contigs.RAST.CDS.2057, ERR2221257.contigs.RAST.CDS.249, ERR2221257.contigs.RAST.CDS.1433, ERR2221257.contigs.RAST.CDS.2555, ERR2221257.contigs.RAST.CDS.642, ERR2221257.contigs.RAST.CDS.644

Subsystem: Vitamin B2 metabolism